beta-Alanine metabolism - Calliphora vicina (urban bluebottle blowfly)
KEGG pathway cvj00410
Organism: Calliphora vicina (urban bluebottle blowfly) (Eukaryotes > Animals > Insects > Diptera)
Derived from the reference map by orthology, which does not show that the pathway is active here.
Only part of this genome's gene assignments is listed here.
Class: Metabolism > Metabolism of other amino acids

Malonate semialdehyde pathway, propanoyl-CoA => acetyl-CoA (module M00013, complete in this genome):
1) Propanoyl-CoA <=> Propenoyl-CoA. Electron-transferring flavoprotein + Propanoyl-CoA <=> Reduced electron-transferring flavoprotein + Propenoyl-CoA (R04432, EC 1.3.8.1). Catalysed by butyryl-CoA dehydrogenase: Arc42 (135953739). Alternatively: Propanoyl-CoA + Oxygen <=> Propenoyl-CoA + Hydrogen peroxide (R12356, EC 1.3.3.6). Catalysed by acyl-CoA oxidase: 135961888, ACOX1 (135962410).
2) Propenoyl-CoA <=> 3-Hydroxypropionyl-CoA. 3-Hydroxypropionyl-CoA <=> Propenoyl-CoA + H2O (R03045, EC 4.2.1.17). Catalysed by enoyl-CoA hydratase: 135960618, Echs1 (135960755); enoyl-CoA hydratase / long-chain 3-hydroxyacyl-CoA dehydrogenase: Mtpalpha (135952347).
3) 3-Hydroxypropionyl-CoA <=> 3-Hydroxypropanoate. 3-Hydroxypropanoate + CoA <=> 3-Hydroxypropionyl-CoA + H2O (R03158, EC 3.1.2.4). Catalysed by 3-hydroxyisobutyryl-CoA hydrolase: Hibch (135964325).
4) 3-Hydroxypropanoate <=> 3-Oxopropanoate. 3-Hydroxypropanoate + NAD+ <=> 3-Oxopropanoate + NADH + H+ (R01608, EC 1.1.1.59). Catalysed by 3-hydroxyisobutyrate/3-hydroxypropionate dehydrogenase: 135960798.
5) 3-Oxopropanoate => Acetyl-CoA. 3-Oxopropanoate + CoA + NAD+ <=> Acetyl-CoA + CO2 + NADH + H+ (R00705, EC 1.2.1.18, 1.2.1.27). Catalysed by malonate-semialdehyde dehydrogenase (acetylating) / methylmalonate-semialdehyde dehydrogenase: 135956661. Alternatively: 3-Oxopropanoate + CoA + NADP+ <=> Acetyl-CoA + CO2 + NADPH + H+ (R00706, EC 1.2.1.18). Catalysed by malonate-semialdehyde dehydrogenase (acetylating) / methylmalonate-semialdehyde dehydrogenase: 135956661.

Further reactions:
beta-Alanine <=> 3-Oxopropanoate. beta-Alanine + 2-Oxoglutarate <=> 3-Oxopropanoate + L-Glutamate (R00908, EC 2.6.1.19). Catalysed by 4-aminobutyrate aminotransferase / (S)-3-amino-2-methylpropionate transaminase: Gabat (135959943).
Carnosine => beta-Alanine + L-Histidine. Carnosine + H2O <=> beta-Alanine + L-Histidine (R01166, EC 3.4.13.18). Catalysed by cytosolic nonspecific dipeptidase: 135962233.
L-Aspartate => beta-Alanine. L-Aspartate <=> beta-Alanine + CO2 (R00489, EC 4.1.1.15). Catalysed by glutamate decarboxylase: Gad1 (135953867).
5,6-Dihydrouracil <=> Uracil. 5,6-Dihydrouracil + NADP+ <=> Uracil + NADPH + H+ (R00978, EC 1.3.1.2). Catalysed by dihydropyrimidine dehydrogenase (NADP+): su(r) (135958853).
3-Ureidopropionate <=> beta-Alanine. 3-Ureidopropionate + H2O <=> beta-Alanine + CO2 + Ammonia (R00905, EC 3.5.1.6). Catalysed by beta-ureidopropionase: pyd3 (135961056).
3-Aminopropanal => beta-Alanine. 3-Aminopropanal + NAD+ + H2O <=> beta-Alanine + NADH + H+ (R00904, EC 1.2.1.3, 1.2.1.5). Catalysed by aldehyde dehydrogenase (NAD+): Aldh (135959900), 135963910; aldehyde dehydrogenase (NAD(P)+): Aldh-III (135961979); aldehyde dehydrogenase family 7 member A1: Aldh7A1 (135955885).
4-Aminobutyraldehyde => 4-Aminobutanoate. 4-Aminobutyraldehyde + NAD+ + H2O <=> 4-Aminobutanoate + NADH + H+ (R02549, EC 1.2.1.3). Catalysed by aldehyde dehydrogenase (NAD+): Aldh, 135963910; aldehyde dehydrogenase family 7 member A1: Aldh7A1.

Modules complete in this genome:
Pyrimidine degradation, uracil => beta-alanine, thymine => 3-aminoisobutanoate (M00046)
Malonate semialdehyde pathway, propanoyl-CoA => acetyl-CoA (M00013)
